A KEGG organism pathway
Organism: Tarenaya hassleriana (spider flower) (Eukaryotes > Plants > Eudicots > Caper family)
The steps and any description are KEGG's general ones. This genome's genes are matched to them by orthology.

Reaction sequence 1:
1) Pimeloyl-[acyl-carrier protein] => 8-Amino-7-oxononanoate. Pimeloyl-[acyl-carrier protein] + L-Alanine <=> 8-Amino-7-oxononanoate + Acyl-carrier protein + CO2 (R10124, EC 2.3.1.47). Catalysed by 8-amino-7-oxononanoate synthase: 104811531.
2) New starting compound: Pimeloyl-CoA => 8-Amino-7-oxononanoate. Pimeloyl-CoA + L-Alanine <=> 8-Amino-7-oxononanoate + CoA + CO2 (R03210, EC 2.3.1.47). Catalysed by 8-amino-7-oxononanoate synthase: 104811531.
3) 8-Amino-7-oxononanoate => 7,8-Diaminononanoate. S-Adenosyl-L-methionine + 8-Amino-7-oxononanoate <=> S-Adenosyl-4-methylthio-2-oxobutanoate + 7,8-Diaminononanoate (R03231, EC 2.6.1.62). Catalysed by bifunctional dethiobiotin synthetase / spermidine---8-amino-7-oxononanoate transaminase: 104811804.
4) 7,8-Diaminononanoate => Dethiobiotin. ATP + 7,8-Diaminononanoate + CO2 <=> ADP + Orthophosphate + Dethiobiotin (R03182, EC 6.3.3.3). Catalysed by bifunctional dethiobiotin synthetase / spermidine---8-amino-7-oxononanoate transaminase: 104811804.
5) Dethiobiotin => Biotin. Dethiobiotin + Sulfur donor + 2 S-Adenosyl-L-methionine + 2 e- + 2 H+ <=> Biotin + 2 L-Methionine + 2 5'-Deoxyadenosine (R01078, EC 2.8.1.6). Catalysed by biotin synthase: 104803617.

Reaction sequence 2 (genes listed for only part of it):
1) Malonyl-[acyl-carrier protein] => Malonyl-[acp] methyl ester. Reaction R09543. No gene is listed for this step.
2) Malonyl-[acp] methyl ester => 3-Ketoglutaryl-[acp] methyl ester. Malonyl-[acp] methyl ester + Malonyl-[acyl-carrier protein] <=> 3-Ketoglutaryl-[acp] methyl ester + CO2 + Acyl-carrier protein (R10115, EC 2.3.1.179). Catalysed by 3-oxoacyl-[acyl-carrier-protein] synthase II: 104808867, 104806123, 104809050, 104812849, 104824520, 104813853.
3) 3-Ketoglutaryl-[acp] methyl ester => 3-Hydroxyglutaryl-[acp] methyl ester. 3-Ketoglutaryl-[acp] methyl ester + NADPH + H+ <=> 3-Hydroxyglutaryl-[acp] methyl ester + NADP+ (R10116, EC 1.1.1.100). Catalysed by 3-oxoacyl-[acyl-carrier protein] reductase: 104805760, 104807894, 104807673, 104827269.
4) 3-Hydroxyglutaryl-[acp] methyl ester => Enoylglutaryl-[acp] methyl ester. 3-Hydroxyglutaryl-[acp] methyl ester <=> Enoylglutaryl-[acp] methyl ester + H2O (R10117, EC 4.2.1.59). Catalysed by 3-hydroxyacyl-[acyl-carrier-protein] dehydratase: 104801700, 104799058, 104824866, 104818493.
5) Enoylglutaryl-[acp] methyl ester => Glutaryl-[acp] methyl ester. Enoylglutaryl-[acp] methyl ester + NADPH + H+ <=> Glutaryl-[acp] methyl ester + NADP+ (R10118, EC 1.3.1.10). Catalysed by enoyl-[acyl-carrier protein] reductase I: 104815336, 104826592.
6) Glutaryl-[acp] methyl ester => 3-Ketopimeloyl-[acp] methyl ester. Glutaryl-[acp] methyl ester + Malonyl-[acyl-carrier protein] <=> 3-Ketopimeloyl-[acp] methyl ester + CO2 + Acyl-carrier protein (R10119, EC 2.3.1.179). Catalysed by 3-oxoacyl-[acyl-carrier-protein] synthase II: 104808867, 104806123, 104809050, 104812849, 104824520, 104813853.
7) 3-Ketopimeloyl-[acp] methyl ester => 3-Hydroxypimeloyl-[acp] methyl ester. 3-Ketopimeloyl-[acp] methyl ester + NADPH + H+ <=> 3-Hydroxypimeloyl-[acp] methyl ester + NADP+ (R10120, EC 1.1.1.100). Catalysed by 3-oxoacyl-[acyl-carrier protein] reductase: 104805760, 104807894, 104807673, 104827269.
8) 3-Hydroxypimeloyl-[acp] methyl ester => Enoylpimeloyl-[acp] methyl ester. 3-Hydroxypimeloyl-[acp] methyl ester <=> Enoylpimeloyl-[acp] methyl ester + H2O (R10121, EC 4.2.1.59). Catalysed by 3-hydroxyacyl-[acyl-carrier-protein] dehydratase: 104801700, 104799058, 104824866, 104818493.
9) Enoylpimeloyl-[acp] methyl ester => Pimeloyl-[acyl-carrier protein] methyl ester. Enoylpimeloyl-[acp] methyl ester + NADPH + H+ <=> Pimeloyl-[acyl-carrier protein] methyl ester + NADP+ (R10122, EC 1.3.1.10). Catalysed by enoyl-[acyl-carrier protein] reductase I: 104815336, 104826592.
10) Pimeloyl-[acyl-carrier protein] methyl ester => Pimeloyl-[acyl-carrier protein]. Reaction R09725. No gene is listed for this step.

Further reactions:
- 8-Amino-7-(carboxyamino)nonanoate => Dethiobiotin. 8-Amino-7-(carboxyamino)nonanoate + ATP <=> Dethiobiotin + ADP + Orthophosphate (R12934, EC 6.3.3.3). Catalysed by bifunctional dethiobiotin synthetase / spermidine---8-amino-7-oxononanoate transaminase: 104811804.
- 8-Amino-7-oxononanoate => 7,8-Diaminononanoate. Spermidine + 8-Amino-7-oxononanoate <=> N-(3-Aminopropyl)-4-aminobutanal + 7,8-Diaminononanoate (R13517, EC 2.6.1.127). Catalysed by bifunctional dethiobiotin synthetase / spermidine---8-amino-7-oxononanoate transaminase: 104811804.
- Biotin => Biotinyl-5'-AMP. ATP + Biotin <=> Diphosphate + Biotinyl-5'-AMP (R01074, EC 6.3.4.10, 6.3.4.11, 6.3.4.15, 6.3.4.9). Catalysed by biotin---protein ligase: 104817066.
- Biotinyl-5'-AMP => Holo-[carboxylase]. Biotinyl-5'-AMP + Apo-[carboxylase] <=> AMP + Holo-[carboxylase] (R05145, EC 6.3.4.10, 6.3.4.11, 6.3.4.15, 6.3.4.9). Catalysed by biotin---protein ligase: 104817066.

Name of this pathway: Biotin metabolism - Tarenaya hassleriana (spider flower)
KEGG pathway thj00780
Class: Metabolism > Metabolism of cofactors and vitamins

Modules complete in this genome:
- Biotin biosynthesis, pimeloyl-ACP/CoA => biotin (M00123)
